Organism: Rattus norvegicus (translated from human by orthology)
Evidence: text mining, prediction, high-throughput screens or automatic expansion of pathway diagrams; not curated as such by hand

Text-mined or predicted regulation:
Transcription factors without a cited paper, each regulates transcription of [this gene product]: A0A8I5ZMQ8, Egr1, Fos, Gata2, Gata3 [PAZAR, DoRothEA confidence D]

Target: Slc22a14
Identifier: E9PU08